EMBL GEMs Ruania albidiflava DSM 18029: Reactions with no subsystem
Organism: Ruania albidiflava DSM 18029
16 reactions and 8 genes.

reaction | equation | compartment | EC | gene rule | PMID
Arsenate reductase (thioredoxin) | Arsenate + Reduced thioredoxin → Arsenite + H2O + Oxidized thioredoxin | cytosol | 1.20.4.4 | - | -
Acetohydroxy acid isomeroreductase | (S)-2-Acetolactate + H+ + Nicotinamide adenine dinucleotide phosphate - reduced → (R)-2,3-Dihydroxy-3-methylbutanoate + Nicotinamide adenine dinucleotide phosphate | cytosol | 1.1.1.86 | WP_022919372.1 | -
3-ketoacyl-CoA thiolase | 3-Oxohexanoyl-CoA + Coenzyme A → Acetyl-CoA + Butanoyl-CoA | cytosol | 2.3.1.9 | WP_022916186.1 or WP_022916980.1 | -
Hydroxymethylglutaryl CoA synthase (ir) | Acetoacetyl-CoA + Acetyl-CoA + H2O → Coenzyme A + H+ + Hydroxymethylglutaryl CoA | cytosol | 2.3.3.10 | WP_022917322.1 | -
Hydroxymethylglutaryl CoA reductase (ir) | 2 H+ + 2 Nicotinamide adenine dinucleotide phosphate - reduced + Hydroxymethylglutaryl CoA → Coenzyme A + 2 Nicotinamide adenine dinucleotide phosphate + R Mevalonate | cytosol | 1.1.1.34 | WP_022917323.1 | -
3-ketoacyl-CoA thiolase | 3-Oxooctanoyl-CoA + Coenzyme A → Acetyl-CoA + Hexanoyl-CoA (n-C6:0CoA) | cytosol | 2.3.1.9 | WP_022916186.1 or WP_022916980.1 | -
3-ketoacyl-CoA thiolase | 3-Oxodecanoyl-CoA + Coenzyme A → Acetyl-CoA + Octanoyl-CoA (n-C8:0CoA) | cytosol | 2.3.1.9 | WP_022916186.1 or WP_022916980.1 | -
3-ketoacyl-CoA thiolase | 3-Oxododecanoyl-CoA + Coenzyme A → Acetyl-CoA + Decanoyl-CoA (n-C10:0CoA) | cytosol | 2.3.1.9 | WP_022916186.1 or WP_022916980.1 | -
3-ketoacyl-CoA thiolase | 3-Oxotetradecanoyl-CoA + Coenzyme A → Acetyl-CoA + Dodecanoyl-CoA (n-C12:0CoA) | cytosol | 2.3.1.9 | WP_022916186.1 or WP_022916980.1 | -
3-ketoacyl-CoA thiolase | 3-Oxohexadecanoyl-CoA + Coenzyme A → Acetyl-CoA + Tetradecanoyl-CoA (n-C14:0CoA) | cytosol | 2.3.1.9 | WP_022916186.1 or WP_022916980.1 | -
Nicotinate phosphoribosyltransferase | Nicotinate D-ribonucleotide + Diphosphate ⇌ H+ + Nicotinate + 5-Phospho-alpha-D-ribose 1-diphosphate | cytosol | - | WP_022916648.1 | -
Phosphoglucosamine mutase | D-Glucosamine 6-phosphate → D-Glucosamine 1-phosphate | cytosol | 5.4.2.10 | - | -
Phosphoglycerate mutase | 3-Phospho-D-glycerate ⇌ D-Glycerate 2-phosphate | cytosol | 5.4.2.12 | WP_022919426.1 | -
PPGKr | D-Glucose 6-phosphate + H2O → D-Glucose + Phosphate | cytosol | 3.1.3.9 | WP_022918772.1 | -
SCYSSL | 2 Reduced glutathione + S-Sulfo-L-cysteine ⇌ L-Cysteine + Oxidized glutathione + H+ + Sulfite | cytosol | - | - | -
Biomass reaction | 0.000215957 10-Formyltetrahydrofolate + 0.497466 L-Alanine + 0.000215957 S-Adenosyl-L-methionine + 0.286451 L-Arginine + 0.233442 L-Asparagine + 0.233442 L-Aspartate + 52.4155 ATP + 0.00504062 Calcium + 0.00504062 Chloride + 0.000557809 Coenzyme A + 9.68419e-05 Co2+ + 0.129292 CTP + 0.000686609 Cu2+ + 0.0886878 L-Cysteine + 0.0253397 DATP + 0.0261638 DCTP + 0.0261638 DGTP + 0.0253397 DTTP + 0.000215957 Flavin adenine dinucleotide oxidized + 0.00650293 Fe2+ + 0.00756142 Fe3+ + 0.254849 L-Glutamine + 0.254849 L-Glutamate + 0.59329 Glycine + 0.208303 GTP + 47.0666 H2O + 0.0917461 L-Histidine + 0.281354 L-Isoleucine + 0.189029 Potassium + 0.436303 L-Leucine + 0.332324 L-Lysine + 0.148832 L-Methionine + 0.00840103 Magnesium + 0.000215957 5,10-Methylenetetrahydrofolate + 0.000669178 Mn2+ + 9.68419e-05 Menaquinol 8 + 0.00177318 Nicotinamide adenine dinucleotide + 0.000432883 Nicotinamide adenine dinucleotide phosphate + 0.179414 L-Phenylalanine + 0.214074 L-Proline + 0.000215957 Pyridoxal 5'-phosphate + 0.000215957 Riboflavin + 0.208977 L-Serine + 0.004201 Sulfate + 0.000215957 5,6,7,8-Tetrahydrofolate + 0.000215957 Thiamine diphosphate + 0.245675 L-Threonine + 0.0550478 L-Tryptophan + 0.133541 L-Tyrosine + 0.0968419 Undecaprenyl-diphospho-N-acetylmuramoyl-(N-acetylglucosamine)-L-ala-D-glu-meso-2,6-diaminopimeloyl-D-ala-D-ala + 0.139553 UTP + 0.409798 L-Valine + 0.000330231 Zinc → 52.2462 ADP + 52.2462 H+ + 52.242 Phosphate + 0.749462 Diphosphate | cytosol | - | - | -

Genes: WP_022917323.1, WP_022917322.1, WP_022919372.1, WP_022916186.1, WP_022916980.1, WP_022916648.1, WP_022919426.1, WP_022918772.1